Lipoprotein biosynthesis (diacylglyceryl transfer) in Fibrobacter intestinalis

Class: Protein modification. Proteins placed by automatic annotation (unreviewed entries).

Member: phosphatidylglycerol--prolipoprotein diacylglyceryl transferase (EC 2.5.1.145). Genes: lgt (SAMN05720469_11071, A0A1M6TNG1)
  L-cysteinyl-[prolipoprotein] + a 1,2-diacyl-sn-glycero-3-phospho-(1'-sn-glycerol) = an S-1,2-diacyl-sn-glyceryl-L-cysteinyl-[prolipoprotein] + sn-glycerol 1-phosphate + H(+) [RHEA:56712]
